Pathway: Efferocytosis - Neophocaena asiaeorientalis asiaeorientalis (Yangtze finless porpoise)
KEGG pathway nasi04148
Organism: Neophocaena asiaeorientalis asiaeorientalis (Yangtze finless porpoise) (Eukaryotes > Animals > Mammals > Artiodactyla)
The steps and any description are KEGG's general ones. This genome's genes are matched to them by orthology.
Class: Cellular Processes > Transport and catabolism

## Interactions and regulation (reference wiring, genes placed by orthology)
- CASP3 activates XKR9 group (XKR9, XKR4, XKR7, XKR6).
- CASP3 inhibits ATP8A1 group (ATP8A1, ATP8A2, ATP11A, ATP11B, ATP11C).
- XKR9 group binds BSG.
- XKR9 group changes state to Phosphatidylserine.
- Phosphatidylserine binds MFGE8, GAS6, PROS1, TIMD4/HAVCR1/HAVCR2, AGER and STAB1/STAB2.
- MFGE8 binds ITGAV.
- ITGAV binds ITGB3/ITGB5.
- ITGB3/ITGB5 binds PTK2.
- PTK2 phosphorylates BCAR1.
- BCAR1 binds CRK/CRKL.
- CRK/CRKL activates DOCK1 by binding.
- DOCK1 activates RAC1.
- RAC1 activates ABCA1.
- GAS6 binds MERTK, AXL and TYRO3.
- MERTK indirectly activates MAPK3/MAPK1.
- MAPK3/MAPK1 indirectly induces expression of PTGS2 and ATP2A3/ATP2A1/ATP2A2.
- PTGS2 indirectly activates Prostaglandin E2.
- Prostaglandin E2 activates PTGER2/PTGER4.
- PTGER2/PTGER4 indirectly activates CREB1.
- CREB1 induces expression of TGFB1.
- ATP2A3/ATP2A1/ATP2A2 indirectly inhibits CAMK2A group (CAMK2A, CAMK2G, CAMK2D, CAMK2B).
- CAMK2A group phosphorylates MAPK12 group (MAPK12, MAPK11, MAPK14, MAPK13).
- MAPK12 group phosphorylates MAPKAPK2.
- MAPKAPK2 changes state to ALOX5 (phosphorylation).
- AXL binds ELMO1.
- ELMO1 binds DOCK1.
- TYRO3 binds ELMO1.
- PROS1 binds MERTK and TYRO3.
- TIMD4/HAVCR1/HAVCR2 activates RAC1.
- AGER binds RAC1.
- STAB1/STAB2 binds GULP1.
- GULP1 activates RAC1.
- ATP8A1 group binds CDC50A/CDC50B/112409283 [TMEM30].
- ATP8A1 group changes state to Phosphatidylserine.
- ATP binds P2RY2/P2RY6/P2RY12.
- UTP binds P2RY2/P2RY6/P2RY12.
- Sphingosine 1-phosphate binds S1PR1.
- S1PR1 activates NFATC2 group (NFATC2, NFATC1, NFATC3, NFATC4).
- NFATC2 group induces expression of HIF1A/ARNT.
- HIF1A/ARNT induces expression of EPO.
- EPO binds EPOR.
- EPOR activates JAK2.
- JAK2 phosphorylates MAPK3/MAPK1.
- MAPK3/MAPK1 activates CEBPB.
- CEBPB induces expression of PPARG.
- PPARG binds RXRA.
- PPARG induces expression of MERTK, GAS6, MFGE8 and 112390457 [CD36]/112390458 [CD36].
- CX3CL1 binds CX3CR1.
- CX3CR1 indirectly induces expression of MERTK.
- THBS1 binds 112390457 [CD36]/112390458 [CD36].
- 112390457 [CD36]/112390458 [CD36] indirectly activates MAP2K1/MAP2K2.
- MAP2K1/MAP2K2 phosphorylates MAPK3/MAPK1.
- ANO6 group (ANO6, ANO3, ANO4, ANO5, ANO9) changes state to Phosphatidylserine.
- CALR/112395837 [CALR] binds LRP1 and C1QA/C1QB/C1QC.
- C1QA/C1QB/C1QC binds LRP1 and SCARF1.
- LRP1 binds GULP1.
- SCARF1 binds GULP1.
- CD47 binds SIRPG.
- SIRPG activates PTPN6, PTPN11/112409948 [PTPN11], SIGLEC10 and PECAM1.
- SIGLEC10 activates PTPN6 and PTPN11/112409948 [PTPN11].
- PECAM1 activates PTPN6.
- CD24 binds SIGLEC10.
- PECAM1 binds PECAM1.
- ADAM17/ADAM10/ADAM9 inhibits MERTK.
- MEGF11/MEGF10 binds C1QA/C1QB/C1QC and GULP1.
- RAB5A group (RAB5A, RAB5B, RAB5C, 112393778 [RAB5B]) binds TGFBRAP1 group (TGFBRAP1, VPS8, VPS11, VPS16, VPS18, VPS33A).
- S-Adenosyl-L-methionine activates DNMT3A.
- DNMT3A indirectly inhibits DUSP16 group (DUSP16, DUSP2, DUSP7, DUSP8, DUSP5, DUSP4).
- DUSP16 group inhibits MAPK3/MAPK1.
- NAD+ activates SIRT1.
- SIRT1 activates PBX1.
- PBX1 induces expression of IL10.
- SLC66A1 changes state to L-Arginine.
- VPS11 group (VPS11, VPS16, VPS18, VPS33A, VPS39, VPS41) binds RAB7A/RAB7B.
- 112399586 [LIPA] activates NR1H3/NR1H2 and PPARD/PPARG.
- NR1H3/NR1H2 induces expression of ALOX15, ABCA1 and TGFB1.
- PLA2G15 activates PPARD/PPARG.

## Genes
- UQCRFS1 (112401142): cytochrome b-c1 complex subunit Rieske, mitochondrial [K00411; EC 7.1.1.8]
- ALOX15 (112394032): arachidonate 15-lipoxygenase [K00460; EC 1.13.11.33]
- ALOX5 (112395753): arachidonate 5-lipoxygenase [K00461; EC 1.13.11.34]
- 112399586: lysosomal acid lipase/cholesteryl ester hydrolase [K01052; EC 3.1.1.13]
- CASP1 (112415749): caspase 1 [K01370; EC 3.4.22.36]
- ARG2 (112401157): arginase [K01476; EC 3.5.3.1]
- ARG1 (112409088): arginase [K01476; EC 3.5.3.1]
- ODC1 (112394778): ornithine decarboxylase [K01581; EC 4.1.1.17]
- 112398301: ornithine decarboxylase [K01581; EC 4.1.1.17]
- CASP3 (112409662): caspase-3 isoform X1 [K02187; EC 3.4.22.56]
- PANX1 (112390343): pannexin 1 [K03443]
- PROS1 (112409259): protein S [K03908]
- C1QA (112414334): complement C1q subcomponent subunit A [K03986]
- C1QB (112414446): complement C1q subcomponent subunit B [K03987]
- C1QC (112414447): complement C1q subcomponent subunit C [K03988]
- CX3CR1 (112415792): CX3C chemokine receptor 1 [K04192]
- PTGER2 (112392874): prostaglandin E2 receptor EP2 subtype [K04259]
- PTGER4 (112405977): prostaglandin E2 receptor EP4 subtype [K04261]
- P2RY2 (112405055): P2Y purinoceptor 2 [K04269]
- P2RY6 (112411087): P2Y purinoceptor 6 [K04272]
- S1PR1 (112403660): sphingosine 1-phosphate receptor 1 [K04288]
- P2RY12 (112415885): P2Y purinoceptor 12 [K04298]
- MAP2K1 (112393112): dual specificity mitogen-activated protein kinase kinase 1 [K04368; EC 2.7.12.2]
- MAP2K2 (112400165): dual specificity mitogen-activated protein kinase kinase 2 [K04369; EC 2.7.12.2]
- MAPK3 (112399342): mitogen-activated protein kinase 3 [K04371; EC 2.7.11.24]
- MAPK1 (112412232): mitogen-activated protein kinase 1 [K04371; EC 2.7.11.24]
- RAC1 (112399896): ras-related C3 botulinum toxin substrate 1 [K04392]
- CASP7 (112406937): caspase-7 isoform X1 [K04397; EC 3.4.22.60]
- CRK (112392998): adapter molecule crk isoform X1 [K04438]
- CRKL (112412224): crk-like protein [K04438]
- MAPK12 (112394646): mitogen-activated protein kinase 12 isoform X1 [K04441; EC 2.7.11.24]
- MAPK11 (112394700): mitogen-activated protein kinase 11 [K04441; EC 2.7.11.24]
- MAPK14 (112413792): mitogen-activated protein kinase 14 isoform X1 [K04441; EC 2.7.11.24]
- MAPK13 (112413934): mitogen-activated protein kinase 13 isoform X1 [K04441; EC 2.7.11.24]
- MAPKAPK2 (112403447): MAP kinase-activated protein kinase 2 [K04443; EC 2.7.11.1]
- NFATC1 (112406136): nuclear factor of activated T-cells, cytoplasmic 1 [K04446]
- JAK2 (112392497): tyrosine-protein kinase JAK2 [K04447; EC 2.7.10.2]
- DUSP16 (112391713): dual specificity protein phosphatase [K04459; EC 3.1.3.16, 3.1.3.48]
- DUSP2 (112399071): dual specificity protein phosphatase [K04459; EC 3.1.3.16, 3.1.3.48]
- DUSP7 (112400527): dual specificity protein phosphatase [K04459; EC 3.1.3.16, 3.1.3.48]
- DUSP8 (112402292): dual specificity protein phosphatase [K04459; EC 3.1.3.16, 3.1.3.48]
- DUSP5 (112406895): dual specificity protein phosphatase [K04459; EC 3.1.3.16, 3.1.3.48]
- DUSP4 (112413184): dual specificity protein phosphatase [K04459; EC 3.1.3.16, 3.1.3.48]
- PPARD (112413865): peroxisome proliferator-activated receptor delta [K04504]
- CAMK2A (112391103): calcium/calmodulin-dependent protein kinase type II subunit alpha [K04515; EC 2.7.11.17]
- CAMK2G (112396793): calcium/calmodulin-dependent protein kinase type II subunit gamma isoform X1 [K04515; EC 2.7.11.17]
- CAMK2D (112400110): calcium/calmodulin-dependent protein kinase type II subunit delta [K04515; EC 2.7.11.17]
- CAMK2B (112401050): calcium/calmodulin-dependent protein kinase type II subunit beta [K04515; EC 2.7.11.17]
- LRP1 (112394081): prolow-density lipoprotein receptor-related protein 1 [K04550]
- SPHK1 (112410306): sphingosine kinase 1 [K04718; EC 2.7.1.91]
- SPHK2 (112415409): sphingosine kinase 2 isoform X1 [K04718; EC 2.7.1.91]
- EPOR (112400203): erythropoietin receptor isoform X1 [K05079]
- AXL (112415612): tyrosine-protein kinase receptor UFO [K05115; EC 2.7.10.1]
- TYRO3 (112391279): tyrosine-protein kinase receptor TYRO3 [K05116; EC 2.7.10.1]
- MERTK (112399045): tyrosine-protein kinase Mer [K05117; EC 2.7.10.1]
- EPO (112399876): erythropoietin [K05437]
- IL10 (112403503): interleukin-10 [K05443]
- GAS6 (112404629): growth arrest-specific 6 [K05464]
- CX3CL1 (112401238): C-X3-C motif chemokine 1 [K05508]
- ABCA1 (112405299): ATP-binding cassette, subfamily A (ABC1), member 1 [K05641]
- PTPN6 (112391683): tyrosine-protein phosphatase non-receptor type 6 [K05697; EC 3.1.3.48]
- PTK2 (112397030): focal adhesion kinase 1 isoform X1 [K05725; EC 2.7.10.2]
- BCAR1 (112393343): breast cancer anti-estrogen resistance protein 1 isoform X1 [K05726]
- ATP2A3 (112392609): sarcoplasmic/endoplasmic reticulum calcium ATPase 3 isoform X1 [K05853; EC 7.2.2.10]
- ATP2A1 (112399328): sarcoplasmic/endoplasmic reticulum calcium ATPase 1 [K05853; EC 7.2.2.10]
- ATP2A2 (112408746): sarcoplasmic/endoplasmic reticulum calcium ATPase 2 [K05853; EC 7.2.2.10]
- CREB1 (112395221): cyclic AMP-responsive element-binding protein 1 isoform X1 [K05870]
- ADAM17 (112394765): disintegrin and metalloproteinase domain-containing protein 17 [K06059; EC 3.4.24.86]
- PLA2G15 (112391948): lysophospholipase III [K06129; EC 3.1.1.5]
- 112390457: platelet glycoprotein 4 [K06259]
- 112390458: platelet glycoprotein 4-like isoform X1 [K06259]
- CD47 (112393201): leukocyte surface antigen CD47 isoform X1 [K06266]
- CD24 (112413442): signal transducer CD24 [K06469]
- PECAM1 (112410259): platelet endothelial cell adhesion molecule isoform X1 [K06471]
- ITGAV (112403267): integrin alpha-V [K06487]
- ITGB3 (112410352): integrin beta-3 isoform X1 [K06493]
- BSG (112396320): basigin [K06535]
- SIRPG (112398470): signal-regulatory protein gamma [K06551]
- ITGB5 (112407275): integrin beta-5 [K06588]
- ADAM10 (112410577): disintegrin and metalloproteinase domain-containing protein 10 [K06704; EC 3.4.24.81]
- SIGLEC10 (112415475): sialic acid binding Ig-like lectin 10 [K06749]
- ADAM9 (112413227): disintegrin and metalloproteinase domain-containing protein 9 [K06834; EC 3.4.24.-]
- PTPN11 (112397307): tyrosine-protein phosphatase non-receptor type 11 isoform X1 [K07293; EC 3.1.3.48]
- 112409948: tyrosine-protein phosphatase non-receptor type 11-like isoform X1 [K07293; EC 3.1.3.48]
- SLC2A1 (112399527): solute carrier family 2, facilitated glucose transporter member 1 [K07299]
- RAB14 (112411309): ras-related protein Rab-14 isoform X1 [K07881]
- RAB5A (112397778): ras-related protein Rab-5A isoform X1 [K07887]
- 112393778: ras-related protein Rab-5B-like [K07888]
- RAB5B (112394154): ras-related protein Rab-5B [K07888]
- RAB5C (112398251): ras-related protein Rab-5C [K07889]
- RAB7A (112411970): ras-related protein Rab-7a [K07897; EC 3.6.5.2]
- RAB7B (112403526): Ras-related protein Rab-7B [K07898]
- RAB17 (112404688): Ras-related protein Rab-17 [K07909]
- 112395837: LOW QUALITY PROTEIN: calreticulin-like [K08057]
- CALR (112414910): calreticulin [K08057]
- 112412980: monocarboxylate transporter 1-like [K08179]
- 112413040: monocarboxylate transporter 1 isoform X1 [K08179]
- HIF1A (112401826): hypoxia-inducible factor 1-alpha [K08268]
- GPR132 (112409231): probable G-protein coupled receptor 132 [K08426]
- RXRA (112411563): retinoic acid receptor RXR-alpha [K08524]
- PPARG (112396459): peroxisome proliferator-activated receptor gamma isoform X1 [K08530]
- NR1H2 (112415480): oxysterols receptor LXR-beta isoform X1 [K08535]
- NR1H3 (112402081): oxysterols receptor LXR-alpha isoform X1 [K08536]
- CPT1A (112402414): carnitine O-palmitoyltransferase 1, liver isoform isoform X1 [K08765; EC 2.3.1.21]
- ARNT (112411615): aryl hydrocarbon receptor nuclear translocator isoform X1 [K09097]
- PBX1 (112397716): pre-B-cell leukemia transcription factor 1 isoform X1 [K09355]
- CEBPB (112403090): CCAAT/enhancer-binding protein beta isoform X1 [K10048]
- CH25H (112399593): cholesterol 25-hydroxylase [K10223; EC 1.14.99.38]
- SIRT1 (112413531): NAD-dependent protein deacetylase sirtuin-1 isoform X1 [K11411; EC 2.3.1.286]
- PTGS2 (112403598): prostaglandin G/H synthase 2 [K11987; EC 1.14.99.1]
- ELMO1 (112415724): engulfment and cell motility protein 1 [K12366]
- 112398354: LOW QUALITY PROTEIN: serine/threonine-protein kinase Sgk1-like [K13302; EC 2.7.11.1]
- 112409111: serine/threonine-protein kinase Sgk1 isoform X1 [K13302; EC 2.7.11.1]
- TGFB1 (112415266): transforming growth factor beta-1 isoform X1 [K13375]
- DOCK1 (112403852): dedicator of cytokinesis protein 1 isoform X1 [K13708]
- ATP8A1 (112390624): phospholipid-transporting ATPase [K14802; EC 7.6.2.1]
- ATP8A2 (112405208): phospholipid-transporting ATPase [K14802; EC 7.6.2.1]
- PLA2G6 (112410784): calcium-independent phospholipase A2 [K16343; EC 3.1.1.4]
- THBS1 (112391175): thrombospondin-1 [K16857]
- MFGE8 (112414216): lactadherin [K17253]
- NFATC2 (112403017): nuclear factor of activated T-cells, cytoplasmic 2 isoform X1 [K17332]
- NFATC3 (112392227): nuclear factor of activated T-cells, cytoplasmic 3 isoform X1 [K17333]
- NFATC4 (112405045): nuclear factor of activated T-cells, cytoplasmic 4 isoform X1 [K17334]
- DNMT3A (112412738): DNA (cytosine-5)-methyltransferase 3A isoform X1 [K17398; EC 2.1.1.37]
- STAB2 (112391038): stabilin-2 [K19013]
- STAB1 (112400534): stabilin-1 [K19020]
- ANO5 (112412915): anoctamin-5 [K19480]
- ANO3 (112412896): anoctamin-3 [K19498]
- ANO4 (112391035): anoctamin-4 [K19499]
- ANO6 (112394169): anoctamin-6 [K19500]
- ANO9 (112402133): anoctamin-9 [K19503]
- CPT1B (112394647): carnitine O-palmitoyltransferase 1, muscle isoform [K19523; EC 2.3.1.21]
- CPT1C (112415460): carnitine O-palmitoyltransferase 1, brain isoform isoform X1 [K19524; EC 2.3.1.21]
- AGER (112395381): advanced glycosylation end product-specific receptor isoform X1 [K19722]
- TGFBRAP1 (112398927): vacuolar protein sorting-associated protein 3 [K20177]
- VPS8 (112415414): vacuolar protein sorting-associated protein 8 [K20178]
- VPS11 (112403946): vacuolar protein sorting-associated protein 11 [K20179]
- VPS16 (112398498): vacuolar protein sorting-associated protein 16 [K20180]
- VPS18 (112391208): vacuolar protein sorting-associated protein 18 [K20181]
- VPS33A (112408765): vacuolar protein sorting-associated protein 33A [K20182]
- VPS39 (112391191): Vam6/Vps39-like protein vacuolar protein sorting-associated protein 39 [K20183]
- VPS41 (112403274): vacuolar protein sorting-associated protein 41 [K20184]
- HAVCR1 (112409825): hepatitis A virus cellular receptor 1 [K20413]
- HAVCR2 (112409826): hepatitis A virus cellular receptor 2 isoform X1 [K20414]
- GULP1 (112400363): PTB domain-containing engulfment adapter protein 1 [K23285]
- SLC66A1 (112402791): solute carrier family 66 (lysosomal lysine-arginine transporter), member 1 [K23678]
- MEGF11 (112393092): multiple epidermal growth factor-like domains protein 11 [K24068]
- MEGF10 (112407748): multiple epidermal growth factor-like domains protein 10 [K24068]
- SCARF1 (112394427): scavenger receptor class F member 1 [K24318]
- XKR4 (112398152): XK-related protein 4/6/7 [K26811]
- XKR7 (112398478): XK-related protein 4/6/7 [K26811]
- XKR6 (112400941): XK-related protein 4/6/7 [K26811]
- XKR9 (112395696): XK-related protein 9 [K26814]
- ATP11A (112405551): phospholipid-transporting ATPase [K26934; EC 7.6.2.1]
- ATP11B (112415654): phospholipid-transporting ATPase [K26934; EC 7.6.2.1]
- ATP11C (112415774): phospholipid-transporting ATPase [K26934; EC 7.6.2.1]
- CDC50A (112390802): cell cycle control protein 50 [K26935]
- CDC50B (112401766): cell cycle control protein 50 [K26935]
- 112409283: cell cycle control protein 50 [K26935]
- TIMD4 (112409823): T-cell immunoglobulin and mucin domain-containing protein 4 [K26936]
